L-threonine biosynthesis in Flavobacterium amnicola

Class: Amino-acid biosynthesis. Proteins placed by automatic annotation (unreviewed entries).

Sub-pathway: L-threonine from L-aspartate
Step 1 of 5: aspartate kinase (EC 2.7.2.4). Genes: EQG63_01210 (A0A4Q1K524)
  L-aspartate + ATP = 4-phospho-L-aspartate + ADP [RHEA:23776]
Step 1 of 5: aspartate kinase (EC 2.7.2.4); homoserine dehydrogenase (EC 1.1.1.3). Genes: EQG63_05250 (A0A4Q1K6A0)
  L-aspartate + ATP = 4-phospho-L-aspartate + ADP [RHEA:23776]
  L-homoserine + NAD(+) = L-aspartate 4-semialdehyde + NADH + H(+) [RHEA:15757]
  L-homoserine + NADP(+) = L-aspartate 4-semialdehyde + NADPH + H(+) [RHEA:15761]
Step 2 of 5: aspartate-semialdehyde dehydrogenase (EC 1.2.1.11). Genes: asd (EQG63_05740, A0A4Q1K554)
  L-aspartate 4-semialdehyde + phosphate + NADP(+) = 4-phospho-L-aspartate + NADPH + H(+) [RHEA:24284]
